Organism: Arenibacter troitsensis. Proteins placed by automatic annotation (unreviewed entries).

Other members. Genes: SAMN03080602_03172 (A0A1X7KPT0)

Pathway: UDP-alpha-D-xylose biosynthesis (nucleotide-sugar biosynthesis) in Arenibacter troitsensis.
